# Galactose metabolism - Corynebacterium axilliensis
KEGG pathway caxi00052
Organism: Corynebacterium axilliensis (Prokaryotes > Bacteria > Actinomycetota > Corynebacterium)
Genes are placed on KEGG's reference pathway by orthology. The organism may not use every step.
Only part of this genome's gene assignments is listed here.
Class: Metabolism > Carbohydrate metabolism

## Reactions
  UDP-alpha-D-galactose <=> UDP-glucose. UDP-glucose <=> UDP-alpha-D-galactose (R00291, EC 5.1.3.2). Catalysed by UDP-glucose 4-epimerase: galE (ACKFR8_03755).
  D-Glucose 1-phosphate <=> alpha-D-Glucose 6-phosphate (R00959, EC 5.4.2.2). Catalysed by phosphoglucomutase: pgm (ACKFR8_06705).

## Modules complete in this genome
  UDP-Galf biosynthesis, UDP-Glc => UDP-Galf (M01004)
